Tph1
Organism: Rattus norvegicus (translated from human by orthology)
Identifier: P09810
Protein name: Tryptophan 5-hydroxylase 1

Regulation collected from pathway and interaction resources:
- Prkaca activates Tph1 [HPRD, PhosphoPoint, PhosphoSite, SIGNOR, iPTMnet, phosphoELM; PMID 9109552, 9334190]
- Signalling regulators without a cited paper, each activates Tph1: Crh [Wang]
- Signalling regulators without a cited paper, each acts on Tph1: Prkx [HPRD, phosphoELM]
- Mitf induces transcription of Tph1 [ExTRI, TFactS; PMID 12220516, 1999537, 9558376]
- Ascl1 (Achaete-scute homolog 1) represses transcription of Tph1 [ExTRI, TRRUST, DoRothEA confidence D; PMID 15870121, 19744316]
- Nfyb induces transcription of Tph1 [TRRUST, DoRothEA confidence D; PMID 9645961]
- Transcription factors without a cited paper, each induces transcription of Tph1: Fev [TFactS]
- Phosphorylation at Ser58 by Prkaca [SIGNOR; PMID 9109552]; Prkaca [HPRD, KEA, PhosphoSite, SIGNOR, phosphoELM; PMID 9109552]; Prkx [HPRD, phosphoELM]
- Phosphorylation at Ser260 by Prkaca [PhosphoSite]